Isopentenyl diphosphate biosynthesis via DXP pathway in Blautia pseudococcoides

Class: Isoprenoid biosynthesis. Proteins placed by automatic annotation (unreviewed entries).

Sub-pathway: isopentenyl diphosphate from 1-deoxy-D-xylulose 5-phosphate
Step 1 of 6: 1-deoxy-D-xylulose-5-phosphate reductoisomerase (EC 1.1.1.267). Genes: dxr (A4V09_04690, A0A1C7I640)
  2-C-methyl-D-erythritol 4-phosphate + NADP(+) = 1-deoxy-D-xylulose 5-phosphate + NADPH + H(+) [RHEA:13717]
Step 2 of 6: 2-C-methyl-D-erythritol 4-phosphate cytidylyltransferase (EC 2.7.7.60). Genes: ispD (A4V09_00965, A0A1C7I632)
  2-C-methyl-D-erythritol 4-phosphate + CTP + H(+) = 4-CDP-2-C-methyl-D-erythritol + diphosphate [RHEA:13429]
Step 3 of 6: 4-(cytidine 5'-diphospho)-2-C-methyl-D-erythritol kinase (EC 2.7.1.148). Genes: ispE (A4V09_17135, A0A1C7ICD8)
  4-CDP-2-C-methyl-D-erythritol + ATP = 4-CDP-2-C-methyl-D-erythritol 2-phosphate + ADP + H(+) [RHEA:18437]
Step 4 of 6: 2-C-methyl-D-erythritol 2,4-cyclodiphosphate synthase (EC 4.6.1.12). Genes: ispF (A4V09_12615, A0A1C7IA32)
  4-CDP-2-C-methyl-D-erythritol 2-phosphate = 2-C-methyl-D-erythritol 2,4-cyclic diphosphate + CMP [RHEA:23864]
Step 5 of 6: (E)-4-hydroxy-3-methylbut-2-enyl-diphosphate synthase (flavodoxin) (EC 1.17.7.3). Genes: ispG (A4V09_14770, A0A1C7ID24)
  (2E)-4-hydroxy-3-methylbut-2-enyl diphosphate + oxidized [flavodoxin] + H2O + 2 H(+) = 2-C-methyl-D-erythritol 2,4-cyclic diphosphate + reduced [flavodoxin] [RHEA:43604]
Step 6 of 6: 4-hydroxy-3-methylbut-2-enyl diphosphate reductase (EC 1.17.7.4). Genes: ispH (A4V09_05910, A0A1C7I6R2)
  dimethylallyl diphosphate + 2 oxidized [2Fe-2S]-[ferredoxin] + H2O = (2E)-4-hydroxy-3-methylbut-2-enyl diphosphate + 2 reduced [2Fe-2S]-[ferredoxin] + 2 H(+) [RHEA:24825]
  isopentenyl diphosphate + 2 oxidized [2Fe-2S]-[ferredoxin] + H2O = (2E)-4-hydroxy-3-methylbut-2-enyl diphosphate + 2 reduced [2Fe-2S]-[ferredoxin] + 2 H(+) [RHEA:24488]
